EMBL GEMs Lactobacillus bifermentans DSM 20003: Cofactor and Prosthetic Group Biosynthesis
Organism: Lactobacillus bifermentans DSM 20003
101 reactions and 89 genes.
The model file names no subsystems; reactions are grouped by the subsystem or pathway that their identifiers have in BiGG, VMH, KEGG or MetaCyc, so a group may be only a fragment of its pathway.

reaction | equation | compartment | EC | gene rule | PMID
4-amino-4-deoxychorismate synthase | Chorismate + L-Glutamine => 4-amino-4-deoxychorismate + L-Glutamate | cytosol | 2.6.1.85 | WP_057904933.1 and WP_057904934.1 | -
4-aminobenzoate synthase | 4-amino-4-deoxychorismate => 4-Aminobenzoate + H+ + Pyruvate | cytosol | 4.1.3.38 | WP_083483152.1 | -
1-deoxy-D-xylulose 5-phosphate synthase | Glyceraldehyde 3-phosphate + H+ + Pyruvate => CO2 + 1-deoxy-D-xylulose 5-phosphate | cytosol | 2.2.1.7 | WP_057905752.1 | -
Pyridoxine 5'-phosphate synthase | 1-deoxy-D-xylulose 5-phosphate + NAD+ + O-Phospho-4-hydroxy-L-threonine => CO2 + H+ + 2 H2O + NADH + Pyridoxine 5'-phosphate + Phosphate | cytosol | - | - | -
Pyridoxine 5'-phosphate oxidase | O2 + Pyridoxine 5'-phosphate => Hydrogen peroxide + Pyridoxal 5'-phosphate | cytosol | 1.4.3.5 | WP_057904301.1 | -
D-alanine transaminase | D-Alanine + Pyridoxal 5'-phosphate => Pyridoxamine 5'-phosphate + Pyruvate | cytosol | - | WP_057904410.1 | -
Hypothetical enyme | H2O + Pyridoxamine 5'-phosphate => Phosphate + Pyridoxamine | cytosol | 3.1.3.74 | WP_057904562.1 | -
Pyridoxamine 5'-phosphate oxidase | H2O + O2 + Pyridoxamine 5'-phosphate => Hydrogen peroxide + Ammonium + Pyridoxal 5'-phosphate | cytosol | 1.4.3.5 | WP_057904301.1 | -
Alanine transaminase | L-Alanine + Pyridoxal 5'-phosphate => Pyridoxamine 5'-phosphate + Pyruvate | cytosol | - | WP_057904410.1 | -
Pyridoxal 5-phosphate phosphatase | H2O + Pyridoxal 5'-phosphate => Phosphate + Pyridoxal | cytosol | 3.1.3.74 | WP_057903110.1 or WP_057904562.1 or WP_057904937.1 or WP_057905425.1 | -
Pyridoxal kinase | ATP + Pyridoxal => ADP + H+ + Pyridoxal 5'-phosphate | cytosol | 2.7.1.35 | - | -
Thiazole phosphate synthesis | ATP + L-Cysteine + 1-deoxy-D-xylulose 5-phosphate + L-Tyrosine => 4-Methyl-5-(2-phosphoethyl)-thiazole + L-Alanine + AMP + CO2 + H+ + H2O + Diphosphate + 4-Hydroxy-benzyl alcohol | cytosol | - | WP_057904790.1 or (WP_057903528.1 and WP_057904244.1) | -
Thiamine-phosphate diphosphorylase | 2-Methyl-4-amino-5-hydroxymethylpyrimidine diphosphate + 4-Methyl-5-(2-phosphoethyl)-thiazole + H+ => Diphosphate + Thiamin monophosphate | cytosol | 2.5.1.3 | WP_057903098.1 or WP_057903099.1 or WP_057904246.1 | -
Thiamine-phosphate kinase | ATP + Thiamin monophosphate => ADP + Thiamine diphosphate | cytosol | 2.7.4.16 | - | -
Acidphosphatase | 2 H2O + Thiamine diphosphate => H+ + 2 Phosphate + Thiamin | cytosol | 3.1.3.2 | - | -
Dihydrofolate synthase | ATP + Dihydropteroate + L-Glutamate => ADP + 7,8-Dihydrofolate + H+ + Phosphate | cytosol | 6.3.2.17 | WP_057903531.1 or WP_057903772.1 or WP_057903798.1 | -
Dihydrofolate reductase | 7,8-Dihydrofolate + H+ + NADPH <=> NADP+ + 5,6,7,8-Tetrahydrofolate | cytosol | 1.5.1.3 | WP_057905237.1 or WP_057905876.1 | -
Glutamyl-tRNA synthetase | ATP + L-Glutamate + TRNA (Glu) => AMP + L-Glutamyl-tRNA(Glu) + Diphosphate | cytosol | 6.1.1.24 | WP_057905090.1 | -
Glutamyl-tRNA reductase | L-Glutamyl-tRNA(Glu) + H+ + NADPH => L-Glutamate 1-semialdehyde + NADP+ + TRNA (Glu) | cytosol | 1.2.1.70 | - | -
Glutamate-1-semialdehyde aminotransferase | L-Glutamate 1-semialdehyde <=> 5-Amino-4-oxopentanoate | cytosol | 5.4.3.8 | - | -
Porphobilinogen synthase | 2 5-Amino-4-oxopentanoate => H+ + 2 H2O + Porphobilinogen | cytosol | 4.2.1.24 | WP_057904921.1 | -
Hydroxymethylbilane synthase | H2O + 4 Porphobilinogen => Hydroxymethylbilane + 4 Ammonium | cytosol | 4.3.1.8 | WP_057904922.1 | -
Uroporphyrinogen-III synthase | Hydroxymethylbilane => H2O + Uroporphyrinogen III | cytosol | 4.2.1.75 | WP_057904924.1 | -
Uroporphyrinogen methyltransferase | 2 S-Adenosyl-L-methionine + Uroporphyrinogen III => 2 S-Adenosyl-L-homocysteine + Dihydrosirohydrochlorin + H+ | cytosol | 2.1.1.107 | WP_057904924.1 | -
Sirohydrochlorin dehydrogenase (NAD) | Dihydrosirohydrochlorin + NAD+ => H+ + NADH + Sirohydrochlorin | cytosol | 1.3.1.76 | WP_057904924.1 | -
Sirohydrochlorin ferrochelatase | Fe2+ + Sirohydrochlorin => 3 H+ + Siroheme | cytosol | 4.99.1.4 | WP_057904924.1 | -
Uroporphyrinogen decarboxylase (uroporphyrinogen III) | 4 H+ + Uroporphyrinogen III => 4 CO2 + Coproporphyrinogen III | cytosol | 4.1.1.37 | - | -
Coproporphyrinogen oxidase (O2 required) | Coproporphyrinogen III + 2 H+ + O2 => 2 CO2 + 2 H2O + Protoporphyrinogen IX | cytosol | 1.3.3.3 | WP_057905170.1 | -
Protoporphyrinogen oxidase (aerobic) | 1.5 O2 + Protoporphyrinogen IX => 3 H2O + Protoporphyrin | cytosol | 1.3.3.4 | WP_057904412.1 | -
Ferrochelatase | Fe2+ + Protoporphyrin => 2 H+ + Protoheme | cytosol | 4.99.1.1 | WP_057903382.1 | -
O-Phospho-4-hydroxy-L-threonine:2-oxoglutarate aminotransferase | L-Glutamate + 2-Oxo-3-hydroxy-4-phosphobutanoate <=> 2-Oxoglutarate + O-Phospho-4-hydroxy-L-threonine | cytosol | 2.6.1.52 | WP_057905766.1 | -
4-Hydroxy-L-threonine synthase | H2O + O-Phospho-4-hydroxy-L-threonine => 4-Hydroxy-L-threonine + Phosphate | cytosol | 4.2.3.1 | WP_057903601.1 | -
4-Hydroxy-L-threonine kinase | 4-Hydroxy-L-threonine + ATP => ADP + H+ + O-Phospho-4-hydroxy-L-threonine | cytosol | 2.7.1 | - | -
S-adenosylmethione:2-demthylmenaquinole methyltransferase (menaquinone 8) | 2-Demethylmenaquinol 8 + S-Adenosyl-L-methionine => S-Adenosyl-L-homocysteine + H+ + Menaquinol 8 | cytosol | 2.1.1.163 | - | -
4-amino-2-methyl-5-phosphomethylpyrimidine synthetase | 5-amino-1-(5-phospho-D-ribosyl)imidazole + H2O + NAD+ => 4-Amino-2-methyl-5-phosphomethylpyrimidine + 2 Formate + 3 H+ + NADH | cytosol | - | WP_057904250.1 | -
Phosphomethylpyrimidine kinase | 4-Amino-2-methyl-5-phosphomethylpyrimidine + ATP => 2-Methyl-4-amino-5-hydroxymethylpyrimidine diphosphate + ADP | cytosol | 2.7.4.7 | WP_057903098.1 or WP_057905820.1 | -
2-Methyl-4-amino-5-hydroxymethylpyrimidine diphosphatase | 2-Methyl-4-amino-5-hydroxymethylpyrimidine diphosphate + H2O => 4-Amino-2-methyl-5-phosphomethylpyrimidine + H+ + Phosphate | cytosol | - | WP_057903659.1 | -
5-amino-6-(5-phosphoribosylamino)uracil reductase | 5-Amino-6-(5'-phosphoribosylamino)uracil + H+ + NADPH => 5-Amino-6-(5'-phosphoribitylamino)uracil + NADP+ | cytosol | 1.1.1.193 | WP_057904553.1 | -
Pyrimidine phosphatase | 5-Amino-6-(5'-phosphoribitylamino)uracil + H2O => 4-(1-D-Ribitylamino)-5-aminouracil + Phosphate | cytosol | 3.1.3.- | - | -
Riboflavin synthase | 4-(1-D-Ribitylamino)-5-aminouracil + 3,4-dihydroxy-2-butanone 4-phosphate => 6,7-Dimethyl-8-(1-D-ribityl)lumazine + 2 H2O + Phosphate | cytosol | 2.5.1.78 | WP_057904550.1 or (WP_057904550.1 and WP_057904552.1) | -
Riboflavin synthase | 2 6,7-Dimethyl-8-(1-D-ribityl)lumazine => 4-(1-D-Ribitylamino)-5-aminouracil + Riboflavin | cytosol | 2.5.1.9 | WP_057904550.1 or WP_057904552.1 or (WP_057904550.1 and WP_057904552.1) | -
Riboflavin kinase | ATP + Riboflavin => ADP + FMN + H+ | cytosol | 2.7.1.26 | WP_057905169.1 or WP_083483193.1 | -
FMN adenylyltransferase | ATP + FMN + H+ => FAD + Diphosphate | cytosol | 2.7.7.2 | WP_057905169.1 | -
FMN reductase | FMN + H+ + NADH => Reduced FMN + NAD+ | cytosol | 1.5.1.42 | WP_057904765.1 or WP_083483323.1 | -
FMN reductase | FMN + H+ + NADPH => Reduced FMN + NADP+ | cytosol | 1.5.1.39 | WP_083483323.1 | -
L-aspartate oxidase | L-Aspartate + Ubiquinone-8 => H+ + Iminoaspartate + Ubiquinol-8 | cytosol | - | WP_057904774.1 | -
Quinolinate synthase | Dihydroxyacetone phosphate + Iminoaspartate => 2 H2O + Phosphate + Quinolinate | cytosol | 2.5.1.72 | WP_057905181.1 | -
Nicotinate-nucleotide diphosphorylase (carboxylating) | 2 H+ + 5-Phospho-alpha-D-ribose 1-diphosphate + Quinolinate => CO2 + Nicotinate D-ribonucleotide + Diphosphate | cytosol | 2.4.2.19 | WP_057905293.1 | -
L-aspartate oxidase | L-Aspartate + Menaquinone 8 => H+ + Iminoaspartate + Menaquinol 8 | cytosol | - | WP_057904774.1 | -
L-aspartate oxidase | L-Aspartate + Fumarate => H+ + Iminoaspartate + Succinate | cytosol | 1.5.99 | WP_057904774.1 | -
L-aspartate oxidase | L-Aspartate + O2 => H+ + Hydrogen peroxide + Iminoaspartate | cytosol | 1.4.3.16 | WP_057904774.1 or WP_083483295.1 | -
Biotin synthase | Dethiobiotin + 2 Sulfur <=> Biotin + Hydrogen sulfide | cytosol | 2.8.1.6 | WP_057904102.1 | -
Cyclic pyranopterin monophosphate synthase | GTP + H2O => Cyclic pyranopterin monophosphate + Diphosphate | cytosol | 4.1.99.18 | WP_057903686.1 and WP_057903698.1 | -
Molybdopterin synthase | Cyclic pyranopterin monophosphate + Cu2+ + 2 MoaD Protein with thiocarboxylate => 5 H+ + 2 MoaD Protein with carboxylate + Molybdopterin | cytosol | - | - | -
Molybdopterin synthase sulfurylase | ATP + H+ + MoaD Protein with carboxylate => MoaD Protein with bound AMP + Diphosphate | cytosol | - | WP_057903702.1 or WP_057904244.1 | -
MoaD sulfuration (nadh, assumed) | IscS with bound sulfur + MoaD Protein with bound AMP + NADH => AMP + IscS sulfur acceptor protein + MoaD Protein with thiocarboxylate + NAD+ | cytosol | - | - | -
ISC Cysteine desulfuration | L-Cysteine + IscS sulfur acceptor protein => L-Alanine + IscS with bound sulfur | cytosol | - | WP_057904795.1 or WP_083483307.1 | -
ISC [2Fe-2S] regeneration | [2Fe-1S] desulfurated iron-sulfur cluster + IscS with bound sulfur + IscU scaffold protein => 4 H+ + IscS sulfur acceptor protein + IscU with bound [2Fe-2S] cluster | cytosol | - | (WP_057904340.1 and WP_057904795.1) or (WP_057904340.1 and WP_083483307.1) | -
ISC [2Fe-2S] Transfer | 4 H+ + IscU with bound [2Fe-2S] cluster => [2Fe-2S] iron-sulfur cluster + IscU scaffold protein | cytosol | - | (WP_057904340.1 and WP_057904795.1) or (WP_057904340.1 and WP_083483307.1) | -
Biotin synthase | [2Fe-2S] iron-sulfur cluster + S-Adenosyl-L-methionine + Dethiobiotin => [2Fe-1S] desulfurated iron-sulfur cluster + Biotin + 5'-Deoxyadenosine + H+ + L-Methionine | cytosol | - | - | -
5'-deoxyadenosine nuclosidase | 5'-Deoxyadenosine + H2O => 5'-deoxyribose + Adenine | cytosol | - | WP_057904794.1 | -
Molybdopterin adenylyltransferase | ATP + H+ + Molybdopterin => Adenylated molybdopterin + Diphosphate | cytosol | 2.7.7.75 | WP_057903701.1 | -
Bis-molybdenum cofactor synthase | Molybdenum cofactor + Adenylated molybdopterin => AMP + Bis-molybdenum cofactor + Cu2+ | cytosol | - | WP_057903700.1 or WP_057905346.1 | -
Bis-molybdopterin guanine dinucleotide synthase (single GDP) | Bis-molybdenum cofactor + GTP + H+ => Bis-molybdopterin mono-guanine dinucleotide + Diphosphate | cytosol | - | WP_083483311.1 | -
Bis-molybdopterin guanine dinucleotide synthase | Bis-molybdopterin mono-guanine dinucleotide + GTP + H+ => Bis-molybdopterin guanine dinucleotide + Diphosphate | cytosol | - | WP_083483311.1 | -
Molybdenum cofactor synthase | 2 H+ + Molybdate + Adenylated molybdopterin => AMP + Cu2+ + H2O + Molybdenum cofactor | cytosol | - | WP_057903700.1 or WP_057905346.1 | -
3,4-Dihydroxy-2-butanone-4-phosphate synthase | D-Ribulose 5-phosphate => 3,4-dihydroxy-2-butanone 4-phosphate + Formate + H+ | cytosol | 4.1.99.12 | WP_057904551.1 | -
Erythrose 4-phosphate dehydrogenase | D-Erythrose 4-phosphate + H2O + NAD+ <=> 4-Phospho-D-erythronate + 2 H+ + NADH | cytosol | 1.2.1.72 | - | -
Erythronate 4-phosphate (4per) dehydrogenase | 4-Phospho-D-erythronate + NAD+ <=> H+ + NADH + 2-Oxo-3-hydroxy-4-phosphobutanoate | cytosol | 1.1.1.290 | - | -
Glutathione oxidoreductase | Oxidized glutathione + H+ + NADPH <=> 2 Reduced glutathione + NADP+ | cytosol | 1.8.1.7 | WP_057904070.1 or WP_057905913.1 | -
GTP cyclohydrolase I | GTP + H2O => 2-Amino-4-hydroxy-6-(erythro-1,2,3-trihydroxypropyl)dihydropteridine triphosphate + Formate + H+ | cytosol | 3.5.4.16 | WP_057903771.1 | -
Dihydroneopterin triphosphate pyrophosphatase | 2-Amino-4-hydroxy-6-(erythro-1,2,3-trihydroxypropyl)dihydropteridine triphosphate + H2O => Dihydroneopterin monophosphate + H+ + Diphosphate | cytosol | 3.6.1.67 | WP_057904185.1 or WP_057904653.1 or WP_057904838.1 or WP_057905224.1 | -
Dihydroneopterin monophosphate dephosphorylase | Dihydroneopterin monophosphate + H2O => Dihydroneopterin + Phosphate | cytosol | 3.6.1.- | WP_010579434.1 or WP_057904653.1 or WP_057905224.1 | -
GTP diphosphokinase | ATP + GTP => AMP + Guanosine 3'-diphosphate 5'-triphosphate + H+ | cytosol | 2.7.6.5 | WP_057905188.1 or WP_057905726.1 | -
Guanosine 3'-diphosphate 5'-triphosphate 3'-diphosphatase | Guanosine 3'-diphosphate 5'-triphosphate + H2O => GTP + Diphosphate | cytosol | 3.1.7.2 | - | -
Hydroxyethylthiazole kinase | 4-Methyl-5-(2-hydroxyethyl)-thiazole + ATP => 4-Methyl-5-(2-phosphoethyl)-thiazole + ADP + H+ | cytosol | 2.7.1.50 | WP_057903097.1 | -
Hydroxymethylpyrimidine kinase (ATP) | 4-Amino-5-hydroxymethyl-2-methylpyrimidine + ATP => 4-Amino-2-methyl-5-phosphomethylpyrimidine + ADP + H+ | cytosol | 2.7.1.49 | WP_057903098.1 or WP_057905820.1 | -
Isochorismate synthase | Chorismate <=> Isochorismate | cytosol | 5.4.4.2 | WP_057904716.1 | -
Isopentenyl-diphosphate D-isomerase | Isopentenyl diphosphate <=> Dimethylallyl diphosphate | cytosol | 5.3.3.2 | WP_057905689.1 | -
Dimethylallyltranstransferase | Dimethylallyl diphosphate + Isopentenyl diphosphate => Geranyl diphosphate + Diphosphate | cytosol | 2.5.1.1 | WP_057903200.1 | -
Geranyltranstransferase | Geranyl diphosphate + Isopentenyl diphosphate => Farnesyl diphosphate + Diphosphate | cytosol | 2.5.1.10 | WP_057903200.1 | -
Octaprenyl pyrophosphate synthase | Farnesyl diphosphate + 5 Isopentenyl diphosphate => All-trans-Octaprenyl diphosphate + 5 Diphosphate | cytosol | 2.5.1.90 | WP_057903691.1 | -
1,4-dihydroxy-2-naphthoate octaprenyltransferase | 1,4-Dihydroxy-2-naphthoate + All-trans-Octaprenyl diphosphate => 2-Demethylmenaquinone 8 + CO2 + H+ + Diphosphate | cytosol | - | WP_057903680.1 | -
3-methyl-2-oxobutanoate hydroxymethyltransferase | 3-Methyl-2-oxobutanoate + H2O + 5,10-Methylenetetrahydrofolate => 2-Dehydropantoate + 5,6,7,8-Tetrahydrofolate | cytosol | 2.1.2.11 | - | -
2-dehydropantoate 2-reductase | 2-Dehydropantoate + H+ + NADPH => NADP+ + (R)-Pantoate | cytosol | 1.1.1.169 | WP_057903428.1 | -
Pantothenate synthase | Beta-Alanine + ATP + (R)-Pantoate => AMP + H+ + (R)-Pantothenate + Diphosphate | cytosol | 6.3.2.1 | - | -
Pantothenate kinase | ATP + (R)-Pantothenate => D-4'-Phosphopantothenate + ADP + H+ | cytosol | 2.7.1.33 | WP_057905308.1 | -
NAD diphosphatase | H2O + NAD+ => AMP + 2 H+ + NMN | cytosol | 3.6.1.9 | WP_057904791.1 or WP_057905079.1 | -
Nicotinamide-nucleotide adenylyltransferase | ATP + H+ + NMN => NAD+ + Diphosphate | cytosol | 2.7.7.18 | WP_057904001.1 | -
NAD kinase | ATP + NAD+ => ADP + H+ + NADP+ | cytosol | 2.7.1.23 | WP_057905725.1 | -
NAD nucleosidase | H2O + NAD+ => ADPribose + H+ + Nicotinamide | cytosol | 3.5.1.- | - | -
Nicotinamidase | H2O + Nicotinamide => Nicotinate + Ammonium | cytosol | 3.5.1.19 | WP_057904890.1 or WP_057905454.1 | -
NADP phosphatase | H2O + NADP+ => NAD+ + Phosphate | cytosol | 3.1.3.- | - | -
NAD synthase (nh3) | ATP + Deamino-NAD+ + Ammonium => AMP + H+ + NAD+ + Diphosphate | cytosol | 6.3.1.5 | WP_057905914.1 | -
Phosphopantothenoylcysteine decarboxylase | N-((R)-4-Phosphopantothenoyl)-L-cysteine + H+ => CO2 + Pantetheine 4'-phosphate | cytosol | 4.1.1.36 | WP_057903191.1 | -
Pantetheine-phosphate adenylyltransferase | ATP + H+ + Pantetheine 4'-phosphate => Dephospho-CoA + Diphosphate | cytosol | 2.7.7.3 | WP_057904813.1 | -
Dephospho-CoA kinase | ATP + Dephospho-CoA => ADP + CoA + H+ | cytosol | 2.7.1.24 | WP_057903993.1 | -
Ribosylnicotinamide kinase | ATP + N Ribosylnicotinamide C11H15N2O5 => ADP + H+ + NMN | cytosol | 2.7.1.22 | WP_057904520.1 | -
O-succinylbenzoate-CoA synthase | 2-Succinyl-6-hydroxy-2,4-cyclohexadiene-1-carboxylate => H2O + O-Succinylbenzoate | cytosol | 4.2.1.113 | WP_057904713.1 | -
O-succinylbenzoate-CoA ligase | ATP + CoA + O-Succinylbenzoate => AMP + Diphosphate + O-Succinylbenzoyl-CoA | cytosol | 6.2.1.26 | WP_057903688.1 | -
Naphthoate synthase | O-Succinylbenzoyl-CoA => CoA + 1,4-Dihydroxy-2-naphthoate | cytosol | 4.1.3.36 | WP_057903689.1 | -

Genes: WP_057903659.1, WP_057903601.1, WP_057904794.1, WP_083483152.1, WP_057904933.1, WP_057904934.1, WP_057904410.1, WP_057904250.1, WP_057904553.1, WP_057904774.1, WP_083483295.1, WP_057903700.1, WP_057905346.1, WP_083483311.1, WP_057904102.1, WP_057903686.1, WP_057903698.1, WP_057905170.1, WP_057904551.1, WP_057905237.1, WP_057905876.1, WP_057903531.1, WP_057903772.1, WP_057903798.1, WP_057903680.1, WP_057903200.1, WP_010579434.1, WP_057904653.1, WP_057905224.1, WP_057904185.1, WP_057904838.1, WP_057903993.1, WP_057903428.1, WP_057905752.1, WP_057903382.1, WP_057905169.1, WP_057904765.1, WP_083483323.1, WP_057905090.1, WP_057904070.1, WP_057905913.1, WP_057903771.1, WP_057905188.1, WP_057905726.1, WP_057903097.1, WP_057904922.1, WP_057903098.1, WP_057905820.1, WP_057904562.1, WP_057904340.1, WP_057904795.1, WP_083483307.1, WP_057904716.1, WP_057905689.1, WP_057903701.1, WP_057903702.1, WP_057904244.1, WP_057904791.1, WP_057905079.1, WP_057905725.1, WP_057905914.1, WP_057904001.1, WP_057904890.1, WP_057905454.1, WP_057905293.1, WP_057903689.1, WP_057903691.1, WP_057905766.1, WP_057904301.1, WP_057905308.1, WP_057904921.1, WP_057903191.1, WP_057904412.1, WP_057904813.1, WP_057903110.1, WP_057904937.1, WP_057905425.1, WP_057905181.1, WP_083483193.1, WP_057904550.1, WP_057904552.1, WP_057904520.1, WP_057904924.1, WP_057903688.1, WP_057904713.1, WP_057904790.1, WP_057903528.1, WP_057903099.1, WP_057904246.1